UMP biosynthesis II in Pylaiella littoralis
Subsystem of phaeogem Pylaiella littoralis, a genome-scale metabolic model of Pylaiella littoralis. It holds 5 reactions and 7 genes.

1. Carbon-dioxide:L-glutamine amido-ligase (ADP-forming, (CARBPSYN-RXN)
   2 ATP + L-glutamine + hydrogencarbonate + H2O => L-glutamate + carbamoyl phosphate + 2 ADP + phosphate + 2 H+  (cytosol)
   Genes: (P_littoralis_Contig53_81_6) or (P_littoralis_Contig65_56_76) or (P_littoralis_Contig305_57_1) or (P_littoralis_Contig19_180_4) or (P_littoralis_Contig47_71_2)

2. Carbamoyl-phosphate:L-aspartate carbamoyltransferase (ASPCARBTRANS-RXN)
   L-aspartate + carbamoyl phosphate <=> H+ + N-carbamoyl-L-aspartate + phosphate  (cytosol)
   Genes: (P_littoralis_Contig19_180_4) or (P_littoralis_Contig65_56_76) or (P_littoralis_Contig47_71_2)

3. (S)-Dihydroorotate amidohydrolase (DIHYDROOROT-RXN)
   (S)-dihydroorotate + H2O <=> H+ + N-carbamoyl-L-aspartate  (cytosol)
   Genes: (P_littoralis_Contig74_97_2) or (P_littoralis_Contig65_56_76) or (P_littoralis_Contig19_180_4) or (P_littoralis_Contig47_71_2)

4. Orotidine-5'-phosphate:pyrophosphate phosphoribosyltransferase (OROPRIBTRANS-RXN)
   orotidine 5'-phosphate + diphosphate <=> 5-phospho-α-D-ribose 1-diphosphate + orotate  (cytosol)
   Genes: P_littoralis_Contig112_43_1

5. Orotidine-5'-phosphate carboxy-lyase (OROTPDECARB-RXN)
   H+ + orotidine 5'-phosphate => CO2 + UMP  (cytosol)
   Genes: P_littoralis_Contig112_43_1